Ascorbate and aldarate metabolism - Brachyspira hyodysenteriae ATCC 27164
KEGG pathway bhd00053
Organism: Brachyspira hyodysenteriae ATCC 27164 (Prokaryotes > Bacteria > Spirochaetota > Brachyspira)
Genes are placed on KEGG's reference pathway by orthology. The organism may not use every step.
Class: Metabolism > Carbohydrate metabolism

UDP-GlcA/GalA biosynthesis, UDP-Glc => UDP-GlcA => UDP-GalA (module M00999, complete in this genome)
Step 1: UDP-glucose => UDP-glucuronate. UDP-glucose + H2O + 2 NAD+ <=> UDP-glucuronate + 2 NADH + 2 H+ (R00286, EC 1.1.1.22). Catalysed by UDPglucose 6-dehydrogenase: BHYOB78_03550.
Step 2: UDP-glucuronate <=> UDP-D-galacturonate (R01385, EC 5.1.3.6). Catalysed by UDP-glucuronate 4-epimerase: BHYOB78_13390.

Further reactions
beta-D-Glucuronoside => D-Glucuronate. H2O + beta-D-Glucuronoside <=> D-Glucuronate + Alcohol (R01478, EC 3.2.1.31). Catalysed by beta-glucuronidase: BHYOB78_04950.
Ascorbate => L-Ascorbate 6-phosphate. Protein N(pi)-phospho-L-histidine + Ascorbate <=> Protein histidine + L-Ascorbate 6-phosphate (R07671, EC 2.7.1.194). Catalysed by ascorbate PTS system EIIA or EIIAB component: BHYOB78_09210; ascorbate PTS system EIIB component: BHYOB78_13200.
D-Glucuronolactone <=> D-Glucarate. D-Glucuronolactone + NAD+ + 2 H2O <=> D-Glucarate + NADH + H+ (R02957, EC 1.2.1.3). Catalysed by aldehyde dehydrogenase (NAD+): BHYOB78_00175.
2,5-Dioxopentanoate <=> 2-Oxoglutarate. 2,5-Dioxopentanoate + NADP+ + H2O <=> 2-Oxoglutarate + NADPH + H+ (R00264, EC 1.2.1.3). Catalysed by aldehyde dehydrogenase (NAD+): BHYOB78_00175.

Modules complete in this genome
UDP-GlcA/GalA biosynthesis, UDP-Glc => UDP-GlcA => UDP-GalA (M00999)
